Cytoskeleton organisation > microfilament network > actin polymerisation > SCAR/WAVE ARP2/3-activating complex > component ABIL
Allium sativum, MapMan bin assignment (PLAZA 5.0)

Identifier: 20.2.2.2.5
Parent bin: Cytoskeleton organisation > microfilament network > actin polymerisation > SCAR/WAVE ARP2/3-activating complex

Genes assigned to this bin (3):
- Asa2G04301
- Asa3G01339
- Asa8G04858
